Organism: Trifolium pratense

Inferred computationally, by protein orthology, from the curated rice pathway; names of forms and residue numbers follow that pathway's proteins.

Steps (the source gives no order; links and order are inferred where one step's product is used by another):

Step 1: Expression of MADS50 (ABA-independent)
Outputs: Tp57577_TGAC_v2_gene39721
Compartment: nucleoplasm
Activators (+): Mild drought [cytosol]
Leads to: step 2

Step 2: Expression of Hd1 (ABA-independent)
Outputs: Tp57577_TGAC_v2_gene3285
Compartment: nucleoplasm
Inhibited by: Tp57577_TGAC_v2_gene39721

Members (2): Tp57577_TGAC_v2_gene3285, Tp57577_TGAC_v2_gene39721

Name of the pathway: Drought escape (DE) via ABA-independent pathway
Plant Reactome R-TPR-9928946

Part of: Mild drought